A KEGG organism pathway
Organism: Flavobacterium columnare (Prokaryotes > Bacteria > Bacteroidota > Flavobacterium)
Genes are placed on KEGG's reference pathway by orthology. The organism may not use every step.

[Reaction sequence 1 (genes listed for only part of it)]
Step 1: GTP => Formamidopyrimidine nucleoside triphosphate. GTP + H2O <=> Formamidopyrimidine nucleoside triphosphate (R00428, EC 3.5.4.16). Catalysed by GTP cyclohydrolase IA: FCOL_01505.
Step 2: Formamidopyrimidine nucleoside triphosphate => 2,5-Diaminopyrimidine nucleoside triphosphate. Formamidopyrimidine nucleoside triphosphate + H2O <=> 2,5-Diaminopyrimidine nucleoside triphosphate + Formate (R05046, EC 3.5.4.16). Catalysed by GTP cyclohydrolase IA: FCOL_01505.
Step 3: 2,5-Diaminopyrimidine nucleoside triphosphate <=> 2,5-Diamino-6-(5'-triphosphoryl-3',4'-trihydroxy-2'-oxopentyl)-amino-4-oxopyrimidine (R05048, EC 3.5.4.16). Catalysed by GTP cyclohydrolase IA: FCOL_01505.
Step 4: 2,5-Diamino-6-(5'-triphosphoryl-3',4'-trihydroxy-2'-oxopentyl)-amino-4-oxopyrimidine => 7,8-Dihydroneopterin 3'-triphosphate. 7,8-Dihydroneopterin 3'-triphosphate + H2O <=> 2,5-Diamino-6-(5'-triphosphoryl-3',4'-trihydroxy-2'-oxopentyl)-amino-4-oxopyrimidine (R04639, EC 3.5.4.16). Catalysed by GTP cyclohydrolase IA: FCOL_01505.
Step 5: 7,8-Dihydroneopterin 3'-triphosphate => Dihydroneopterin phosphate. Reaction R04638. No gene is listed for this step.
Step 6: Dihydroneopterin phosphate => 7,8-Dihydroneopterin. Reaction R04621. No gene is listed for this step.
* Alternative to steps 5-6: 7,8-Dihydroneopterin 3'-triphosphate => 7,8-Dihydroneopterin. 7,8-Dihydroneopterin 3'-triphosphate + 3 H2O <=> 7,8-Dihydroneopterin + 3 Orthophosphate (R04620, EC 3.1.3.1). Catalysed by alkaline phosphatase D: FCOL_09605.
Step 7: 7,8-Dihydroneopterin => 6-(Hydroxymethyl)-7,8-dihydropterin. 7,8-Dihydroneopterin <=> Glycolaldehyde + 6-(Hydroxymethyl)-7,8-dihydropterin (R03504, EC 4.1.2.25). Catalysed by 7,8-dihydroneopterin aldolase/epimerase/oxygenase: FCOL_08775.
Step 8: 6-(Hydroxymethyl)-7,8-dihydropterin => 6-Hydroxymethyl-7,8-dihydropterin diphosphate. Reaction R03503. No gene is listed for this step.
Step 9: From the product of step 7: 6-(Hydroxymethyl)-7,8-dihydropterin => Dihydropteroate. 6-(Hydroxymethyl)-7,8-dihydropterin + 4-Aminobenzoate <=> Dihydropteroate + H2O (R03066, EC 2.5.1.15). Catalysed by dihydropteroate synthase: FCOL_07515.
Step 10: From the product of step 8: 6-Hydroxymethyl-7,8-dihydropterin diphosphate => Dihydropteroate. 6-Hydroxymethyl-7,8-dihydropterin diphosphate + 4-Aminobenzoate <=> Diphosphate + Dihydropteroate (R03067, EC 2.5.1.15). Catalysed by dihydropteroate synthase: FCOL_07515.
Step 11: Dihydropteroate => Dihydrofolate. ATP + Dihydropteroate + L-Glutamate <=> ADP + Orthophosphate + Dihydrofolate (R02237, EC 6.3.2.12, 6.3.2.17). Catalysed by dihydrofolate synthase / folylpolyglutamate synthase: FCOL_02355.
Step 12: Dihydrofolate <=> Tetrahydrofolate. Tetrahydrofolate + NAD+ <=> Dihydrofolate + NADH + H+ (R00936, EC 1.5.1.3). Catalysed by dihydrofolate reductase: FCOL_04070. Alternatively: Tetrahydrofolate + NADP+ <=> Dihydrofolate + NADPH + H+ (R00939, EC 1.5.1.3). Catalysed by dihydrofolate reductase: FCOL_04070.

[Reaction sequence 2 (genes listed for only part of it)]
Step 1: GTP => Formamidopyrimidine nucleoside triphosphate. Reaction R00428 (FCOL_01505), as in step 1 of reaction sequence 1.
Step 2: Formamidopyrimidine nucleoside triphosphate => 2,5-Diaminopyrimidine nucleoside triphosphate. Reaction R05046 (FCOL_01505), as in step 2 of reaction sequence 1.
Step 3: 2,5-Diaminopyrimidine nucleoside triphosphate => 2,5-Diamino-6-(5'-triphosphoryl-3',4'-trihydroxy-2'-oxopentyl)-amino-4-oxopyrimidine. Reaction R05048 (FCOL_01505), as in step 3 of reaction sequence 1.
Step 4: 2,5-Diamino-6-(5'-triphosphoryl-3',4'-trihydroxy-2'-oxopentyl)-amino-4-oxopyrimidine => 7,8-Dihydroneopterin 3'-triphosphate. Reaction R04639 (FCOL_01505), as in step 4 of reaction sequence 1.
Step 5: 7,8-Dihydroneopterin 3'-triphosphate => 6-Carboxy-5,6,7,8-tetrahydropterin. 7,8-Dihydroneopterin 3'-triphosphate + H2O <=> 6-Carboxy-5,6,7,8-tetrahydropterin + Acetaldehyde + Triphosphate (R09959, EC 4.1.2.50). Catalysed by 6-pyruvoyltetrahydropterin/6-carboxytetrahydropterin synthase: FCOL_00025, FCOL_04975.
Step 6: 6-Carboxy-5,6,7,8-tetrahydropterin => 7-Carboxy-7-carbaguanine. 6-Carboxy-5,6,7,8-tetrahydropterin <=> 7-Carboxy-7-carbaguanine + Ammonia (R10002, EC 4.3.99.3). Catalysed by 7-carboxy-7-deazaguanine synthase: FCOL_03500.
Step 7: 7-Carboxy-7-carbaguanine => 7-Cyano-7-carbaguanine. Reaction R09978. No gene is listed for this step.
Step 8: 7-Cyano-7-carbaguanine => 7-Aminomethyl-7-carbaguanine. Reaction R07605. No gene is listed for this step.

[Further reactions]
* GTP => 2,5-Diamino-6-(5-phospho-D-ribosylamino)pyrimidin-4(3H)-one. GTP + 4 H2O <=> Formate + 2,5-Diamino-6-(5-phospho-D-ribosylamino)pyrimidin-4(3H)-one + 2 Orthophosphate (R00425, EC 3.5.4.25). Catalysed by 3,4-dihydroxy 2-butanone 4-phosphate synthase / GTP cyclohydrolase II: FCOL_02655.
* 7,8-Dihydroneopterin 3'-triphosphate => 6-Pyruvoyltetrahydropterin. 7,8-Dihydroneopterin 3'-triphosphate <=> 6-Pyruvoyltetrahydropterin + Triphosphate (R04286, EC 4.2.3.12). Catalysed by 6-pyruvoyltetrahydropterin/6-carboxytetrahydropterin synthase: FCOL_00025, FCOL_04975.
* GTP => (8S)-3',8-Cyclo-7,8-dihydroguanosine 5'-triphosphate. GTP + S-Adenosyl-L-methionine + Reduced acceptor <=> (8S)-3',8-Cyclo-7,8-dihydroguanosine 5'-triphosphate + 5'-Deoxyadenosine + L-Methionine + Acceptor (R09394, EC 4.1.99.22). Catalysed by GTP 3',8-cyclase: FCOL_02070.
* (8S)-3',8-Cyclo-7,8-dihydroguanosine 5'-triphosphate => Precursor Z. (8S)-3',8-Cyclo-7,8-dihydroguanosine 5'-triphosphate + H2O <=> Precursor Z + Diphosphate (R11372, EC 4.6.1.17). Catalysed by cyclic pyranopterin monophosphate synthase: moaC (FCOL_02065).
* Adenylated molybdopterin => Molybdoenzyme molybdenum cofactor. Adenylated molybdopterin + Molybdate <=> Molybdoenzyme molybdenum cofactor + AMP + H2O (R09735, EC 2.10.1.1). Catalysed by molybdopterin molybdotransferase: FCOL_02030.
* 7,8-Dihydroneopterin => 7,8-Dihydroxanthopterin. 7,8-Dihydroneopterin + Oxygen <=> 7,8-Dihydroxanthopterin + Formate + Glycolaldehyde (R11037, EC 1.13.11.81). Catalysed by 7,8-dihydroneopterin aldolase/epimerase/oxygenase: FCOL_08775.
* 7,8-Dihydroneopterin <=> 7,8-Dihydromonapterin (R11073, EC 5.1.99.8). Catalysed by 7,8-dihydroneopterin aldolase/epimerase/oxygenase: FCOL_08775.
* Dihydrofolate <=> Folate. Dihydrofolate + NAD+ <=> Folate + NADH + H+ (R02235, EC 1.5.1.3). Catalysed by dihydrofolate reductase: FCOL_04070.
* Folate => Tetrahydrofolate. Tetrahydrofolate + 2 NAD+ <=> Folate + 2 NADH + 2 H+ (R00937, EC 1.5.1.3). Catalysed by dihydrofolate reductase: FCOL_04070.
* Tetrahydrofolate <=> THF-L-glutamate. ATP + Tetrahydrofolate + L-Glutamate <=> ADP + Orthophosphate + THF-L-glutamate (R00942, EC 6.3.2.17). Catalysed by dihydrofolate synthase / folylpolyglutamate synthase: FCOL_02355.
* Folate => Tetrahydrofolate. Tetrahydrofolate + 2 NADP+ <=> Folate + 2 NADPH + 2 H+ (R00940, EC 1.5.1.3). Catalysed by dihydrofolate reductase: FCOL_04070.
* Dihydrofolate <=> Folate. Dihydrofolate + NADP+ <=> Folate + NADPH + H+ (R02236, EC 1.5.1.3). Catalysed by dihydrofolate reductase: FCOL_04070.
* Tetrahydrobiopterin => 4a-Hydroxytetrahydrobiopterin. L-Phenylalanine + Tetrahydrobiopterin + Oxygen <=> L-Tyrosine + 4a-Hydroxytetrahydrobiopterin (R07211, EC 1.14.16.1). Catalysed by phenylalanine-4-hydroxylase: FCOL_10665.
* 7,8-Dihydrobiopterin => Tetrahydrobiopterin. Tetrahydrobiopterin + NADP+ <=> 7,8-Dihydrobiopterin + NADPH + H+ (R11765, EC 1.5.1.3). Catalysed by dihydrofolate reductase: FCOL_04070.
* Molybdoenzyme molybdenum cofactor => Guanylyl molybdenum cofactor. Molybdoenzyme molybdenum cofactor + GTP <=> Guanylyl molybdenum cofactor + Diphosphate (R11581, EC 2.7.7.77). Catalysed by molybdenum cofactor guanylyltransferase: FCOL_02040.
* Chorismate => 4-Amino-4-deoxychorismate. Chorismate + L-Glutamine <=> 4-Amino-4-deoxychorismate + L-Glutamate (R01716, EC 2.6.1.85). Catalysed by para-aminobenzoate synthetase component I: FCOL_06110.
* THF-polyglutamate <=> THF-polyglutamate. ATP + THF-polyglutamate(n) + L-Glutamate <=> ADP + Orthophosphate + THF-polyglutamate(n+1) (R04241, EC 6.3.2.17). Catalysed by dihydrofolate synthase / folylpolyglutamate synthase: FCOL_02355.

[Compounds on the reference map, across all species]
GTP; Tetrahydrofolate; 5-Phospho-alpha-D-ribose 1-diphosphate; 4-Hydroxybenzoate; Chorismate; Glycolaldehyde; Dihydrobiopterin; Tetrahydrobiopterin; Dihydrofolate; Folate; 4-Aminobenzoate; Sepiapterin; Dihydropteroate; 5,6,7,8-Tetrahydromethanopterin; 6-(Hydroxymethyl)-7,8-dihydropterin; 2,5-Diamino-6-(5-phospho-D-ribosylamino)pyrimidin-4(3H)-one; Pyrimidodiazepine; 7,8-Dihydrobiopterin; THF-polyglutamate; 6-Pyruvoyltetrahydropterin; 6-Lactoyl-5,6,7,8-tetrahydropterin; 6-Hydroxymethyl-7,8-dihydropterin diphosphate; 7,8-Dihydroneopterin; 7,8-Dihydroneopterin 3'-triphosphate; Formamidopyrimidine nucleoside triphosphate; 2,5-Diaminopyrimidine nucleoside triphosphate; Molybdopterin; Dihydroneopterin phosphate; Neopterin; 7,8-Dihydromethanopterin; 2,5-Diamino-6-(5'-triphosphoryl-3',4'-trihydroxy-2'-oxopentyl)-amino-4-oxopyrimidine; Biopterin; THF-L-glutamate; 4-Amino-4-deoxychorismate; 4a-Hydroxytetrahydrobiopterin; 7-Cyano-7-carbaguanine; 7-Aminomethyl-7-carbaguanine; Molybdoenzyme molybdenum cofactor; Precursor Z; Tetrahydrosarcinapterin; Adenylated molybdopterin; Guanylyl molybdenum cofactor; 6-Carboxy-5,6,7,8-tetrahydropterin; 7-Carboxy-7-carbaguanine; L-threo-Tetrahydrobiopterin; 4-(beta-D-Ribofuranosyl)aniline 5'-phosphate; N-[(7,8-Dihydropterin-6-yl)methyl]-4-(beta-D-ribofuranosyl)aniline 5'-phosphate; 7,8-Dihydroneopterin 2'-phosphate; 7,8-Dihydroneopterin 2',3'-cyclic phosphate; 5,6,7,8-Tetrahydromonapterin; 7,8-Dihydromonapterin; 7,8-Dihydroxanthopterin; 7,8-Dihydromonapterin 3'-triphosphate; 4-(beta-D-Ribofuranosyl)phenol 5'-phosphate; (8S)-3',8-Cyclo-7,8-dihydroguanosine 5'-triphosphate; Cytidylyl molybdenum cofactor; Thio-molybdenum cofactor; 6-(1'-Hydroxy-2'-oxopropyl)-tetrahydropterin

This pathway is Folate biosynthesis - Flavobacterium columnare.
KEGG pathway fco00790
Class: Metabolism > Metabolism of cofactors and vitamins

[Related pathways]
* Purine metabolism; Benzoate degradation; Phenylalanine, tyrosine and tryptophan biosynthesis; One carbon pool by folate; Methane metabolism
